O-Antigen nucleotide sugar biosynthesis - Kocuria varians
KEGG pathway kvr00541
Organism: Kocuria varians (Prokaryotes > Bacteria > Actinomycetota > Kocuria)
Genes are placed on KEGG's reference pathway by orthology. The organism may not use every step.
Class: Metabolism > Glycan biosynthesis and metabolism

The O-antigen is a repetitive glycan polymer with a repeat unit of two to six sugar residues, and comprises the outermost and immunogenic domain of the lipopolysaccharide (map00540). Most of the sugar residues are derived from nucleotide sugars and the genes for their biosynthesis seem to be well conserved among Gram-negative bacterial species. They include UDP-sugars synthesized from Glc-1P via UDP-Glc or from GlcNAc-1P via UDP-GlcNAc, GDP-sugars synthesized from Fru-6P via GDP-Man, and dTDP-sugars and CDP-sugars synthesized from Glc-1P via dTDP-Glc and CDP-Glc, respectively. CMP-sugars are also synthesized from UDP-GlcNAc. The O-antigen nucleotide sugar biosynthesis genes often form gene clusters with glycosyltransferase genes and other processing genes such as for translocation and polymerization.

[dTDP-L-Rha biosynthesis, Glc-1P => dTDP-L-Rha (module M00793, complete in this genome)]
1) D-Glucose 1-phosphate => dTDP-glucose. dTTP + D-Glucose 1-phosphate <=> Diphosphate + dTDP-glucose (R02328, EC 2.7.7.24). Catalysed by glucose-1-phosphate thymidylyltransferase: rmlA (CIB50_0001104).
2) dTDP-glucose => dTDP-4-oxo-6-deoxy-D-glucose. dTDP-glucose <=> dTDP-4-oxo-6-deoxy-D-glucose + H2O (R06513, EC 4.2.1.46). Catalysed by dTDP-glucose 4,6-dehydratase: rmlB (CIB50_0001389).
3) dTDP-4-oxo-6-deoxy-D-glucose <=> dTDP-4-dehydro-beta-L-rhamnose (R06514, EC 5.1.3.13). Catalysed by dTDP-4-dehydrorhamnose 3,5-epimerase/reductase: rfbC (CIB50_0001390).
4) dTDP-4-dehydro-beta-L-rhamnose => dTDP-L-rhamnose. dTDP-L-rhamnose + NADP+ <=> dTDP-4-dehydro-beta-L-rhamnose + NADPH + H+ (R02777, EC 1.1.1.133). Catalysed by dTDP-4-dehydrorhamnose 3,5-epimerase/reductase: rfbC.

[GDP-L-Fuc biosynthesis, GDP-Man => GDP-L-Fuc (module M01016, complete in this genome)]
1) GDP-mannose => GDP-4-dehydro-6-deoxy-D-mannose. GDP-mannose <=> GDP-4-dehydro-6-deoxy-D-mannose + H2O (R00888, EC 4.2.1.47). Catalysed by GDPmannose 4,6-dehydratase: gmd (CIB50_0001001).
2) GDP-4-dehydro-6-deoxy-D-mannose => GDP-L-fucose. GDP-L-fucose + NADP+ <=> GDP-4-dehydro-6-deoxy-D-mannose + NADPH + H+ (R05692, EC 1.1.1.271). Catalysed by GDP-L-fucose synthase: fcl (CIB50_0001000).

[UDP-ManNAcA biosynthesis, UDP-GlcNAc => UDP-ManNAcA (module M01014, complete in this genome)]
1) UDP-N-acetyl-alpha-D-glucosamine <=> UDP-N-acetyl-D-mannosamine (R00420, EC 5.1.3.14). Catalysed by UDP-N-acetylglucosamine 2-epimerase (non-hydrolysing): wecB (CIB50_0001861).
2) UDP-N-acetyl-D-mannosamine => UDP-N-acetyl-D-mannosaminouronate. UDP-N-acetyl-D-mannosamine + 2 NAD+ + H2O <=> UDP-N-acetyl-D-mannosaminouronate + 2 NADH + 2 H+ (R03317, EC 1.1.1.336). Catalysed by UDP-N-acetyl-D-mannosaminuronic acid dehydrogenase: wecC (CIB50_0001867).

[Further reactions]
- UDP-glucose => UDP-glucuronate. UDP-glucose + H2O + 2 NAD+ <=> UDP-glucuronate + 2 NADH + 2 H+ (R00286, EC 1.1.1.22). Catalysed by UDPglucose 6-dehydrogenase: rkpK (CIB50_0001862).
- D-Mannose 1-phosphate <=> GDP-mannose. GTP + D-Mannose 1-phosphate <=> Diphosphate + GDP-mannose (R00885, EC 2.7.7.13). Catalysed by mannose-1-phosphate guanylyltransferase: rfbM (CIB50_0001307).
- D-Glucose 1-phosphate <=> UDP-glucose. UTP + D-Glucose 1-phosphate <=> Diphosphate + UDP-glucose (R00289, EC 2.7.7.9). Catalysed by UTP--glucose-1-phosphate uridylyltransferase: gtaB (CIB50_0002470).
- N-Acetyl-alpha-D-glucosamine 1-phosphate => UDP-N-acetyl-alpha-D-glucosamine. UTP + N-Acetyl-alpha-D-glucosamine 1-phosphate <=> Diphosphate + UDP-N-acetyl-alpha-D-glucosamine (R00416, EC 2.7.7.23). Catalysed by bifunctional UDP-N-acetylglucosamine pyrophosphorylase / glucosamine-1-phosphate N-acetyltransferase: glmU (CIB50_0001377).

[Other genes on the map]
- galE (CIB50_0002331): UDP-glucose 4-epimerase [K01784; EC 5.1.3.2]
- glf (CIB50_0002259): UDP-galactopyranose mutase [K01854; EC 5.4.99.9]
- manA (CIB50_0000366): Mannose-6-phosphate isomerase [K01809; EC 5.3.1.8]
- CIB50_0001198: putative phosphomannomutase [K01840; EC 5.4.2.8]
- algC (CIB50_0000367): Phosphomannomutase/phosphoglucomutase [K01840; EC 5.4.2.8]

[Compounds on the reference map, across all species]
UDP-glucose; UDP-N-acetyl-alpha-D-glucosamine; UDP-alpha-D-galactose; D-Fructose 6-phosphate; GDP-mannose; D-Glucose 1-phosphate; CMP-N-acetylneuraminate; UDP-glucuronate; UDP-N-acetyl-D-galactosamine; N-Acetylneuraminate; D-Mannose 6-phosphate; GDP-L-fucose; CDP-glucose; UDP-D-galacturonate; D-Mannose 1-phosphate; N-Acetyl-D-mannosamine; dTDP-4-dehydro-beta-L-rhamnose; dTDP-glucose; UDP-N-acetyl-D-mannosamine; CDP-4-dehydro-6-deoxy-D-glucose; GDP-4-dehydro-6-deoxy-D-mannose; CDP-abequose; UDP-L-iduronate; GDP-6-deoxy-D-talose; GDP-6-deoxy-D-mannose; dTDP-6-deoxy-beta-L-talose; dTDP-L-rhamnose; CDP-3,6-dideoxy-D-glucose; CDP-3,6-dideoxy-D-mannose; UDP-alpha-D-galactofuranose; dTDP-4-amino-4,6-dideoxy-D-glucose; CDP-4-dehydro-3,6-dideoxy-D-glucose; dTDP-4-amino-4,6-dideoxy-D-galactose; N-Acetyl-alpha-D-glucosamine 1-phosphate; UDP-N-acetyl-2-amino-2-deoxy-D-glucuronate; UDP-2-acetamido-4-dehydro-2,6-dideoxyglucose; UDP-2-acetamido-4-amino-2,4,6-trideoxy-alpha-D-glucose; dTDP-4-acetamido-4,6-dideoxy-D-glucose; UDP-N-acetyl-D-mannosaminouronate; dTDP-D-fucose; dTDP-4-oxo-6-deoxy-D-glucose; dTDP-3-oxo-6-deoxy-D-glucose; dTDP-3-amino-3,6-dideoxy-D-glucose; UDP-N-acetyl-D-galactosaminuronic acid; CDP-4-dehydro-3,6-dideoxy-D-glucose epimer; CDP-ascarylose; UDP-2,3-diacetamido-2,3-dideoxy-alpha-D-glucuronate; UDP-2,3-diacetamido-2,3-dideoxy-alpha-D-mannuronate; UDP-2-acetamido-2,6-dideoxy-beta-L-arabino-hexos-4-ulose; dTDP-3-amino-3,6-dideoxy-alpha-D-galactopyranose; dTDP-3-dehydro-6-deoxy-alpha-D-galactopyranose; UDP-4-amino-4,6-dideoxy-N-acetyl-beta-L-altrosamine; UDP-2,4-bis(acetamido)-2,4,6-trideoxy-beta-L-altropyranose; 2,4-Bis(acetamido)-2,4,6-trideoxy-beta-L-altropyranose; Pseudaminic acid; CMP-pseudaminic acid; dTDP-3-acetamido-3,6-dideoxy-alpha-D-galactopyranose; UDP-2-acetamido-3-amino-2,3-dideoxy-alpha-D-glucuronate; UDP-2-acetamido-2-deoxy-alpha-D-ribo-hex-3-uluronate; dTDP-4-acetamido-4,6-dideoxy-alpha-D-galactose; GDP-4-dehydro-3,6-dideoxy-alpha-D-mannose; GDP-beta-L-colitose; GDP-4-amino-4,6-dideoxy-alpha-D-mannose; GDP-4-acetamido-4,6-dideoxy-alpha-D-mannose; dTDP-alpha-D-fucofuranose; UDP-2-acetamido-2,6-dideoxy-beta-L-talose; UDP-2-acetamido-2,6-dideoxy-beta-L-lyxo-4-hexulose; UDP-N-acetyl-beta-L-fucosamine; UDP-2-acetamido-2-deoxy-alpha-D-galacturonamide; UDP-2,3-dideoxy-2-acetamido-3-acetamidino-alpha-D-mannuronic acid; UDP-2-acetamido-4-(D-alanylamino)-2,4,6-trideoxy-alpha-D-glucopyranose; UDP-2-acetamido-4-(D-alanylamino)-2,4,6-trideoxy-alpha-D-mannopyranose; 2-Acetamido-4-(D-alanylamino)-2,4,6-trideoxy-D-mannopyranose; 5-N-Acetyl-7-N-(D-alanyl)-legionaminic acid; CMP-5-N-acetyl-7-N-(D-alanyl)-legionaminic acid; UDP-2,4-diacetamido-2,4,6-trideoxy-beta-L-idose; UDP-2,4-diacetamido-2,4,6-trideoxy-beta-L-gulose; 2,4-Diacetamido-2,4,6-trideoxy-beta-L-gulose; 5,7-Diacetamido-3,5,7,9-tetradeoxy-L-glycero-D-galacto-non-2-ulosonic acid; CMP-5,7-diacetamido-3,5,7,9-tetradeoxy-L-glycero-D-galacto-non-2-ulosonic acid; dTDP-3-acetamido-3,6-dideoxy-alpha-D-glucose; UDP-2-acetamido-2,6-dideoxy-beta-L-mannose; UDP-2-acetamido-2,6-dideoxy-beta-L-glucose; UDP-2-acetamido-2,6-dideoxy-alpha-D-galactose; UDP-2-acetamido-2,6-dideoxy-alpha-D-glucose; UDP-2,6-dideoxy-2-acetamidino-beta-L-galactose; UDP-4-amino-4,6-dideoxy-N-acetyl-beta-L-idosamine; GDP-N-formyl-alpha-D-perosamine; UDP-2-acetamido-4-amino-2,4,6-trideoxy-D-galactose; UDP-2-acetamido-2-deoxy-L-altruronic acid

[Modules complete in this genome]
- dTDP-L-Rha biosynthesis, Glc-1P => dTDP-L-Rha (M00793)
- GDP-L-Fuc biosynthesis, GDP-Man => GDP-L-Fuc (M01016)
- UDP-ManNAcA biosynthesis, UDP-GlcNAc => UDP-ManNAcA (M01014)

[Related pathways]
- Amino sugar and nucleotide sugar metabolism
